1,2-propanediol degradation in Cohnella fermenti

Class: Polyol metabolism. Proteins placed by automatic annotation (unreviewed entries).

Member: phosphate propanoyltransferase (EC 2.3.1.222). Genes: pduL (E6C55_14700, A0A4S4BTP9)
  propanoyl-CoA + phosphate = propanoyl phosphate + CoA [RHEA:28046]
